UMP biosynthesis via salvage pathway in Clostridium bovifaecis

Class: Pyrimidine metabolism. Proteins placed by automatic annotation (unreviewed entries).

Sub-pathway: UMP from uridine
Step 1 of 1: uridine/cytidine kinase (EC 2.7.1.48). Genes: udk (GOM49_09440, A0A6I6EYB4)
  cytidine + ATP = CMP + ADP + H(+) [RHEA:24674]
  uridine + ATP = UMP + ADP + H(+) [RHEA:16825]
